Protein export - Azonexus hydrophilus
KEGG pathway ahv03060
Organism: Azonexus hydrophilus (Prokaryotes > Bacteria > Betaproteobacteria > Azonexus)
Genes are placed on KEGG's reference pathway by orthology. The organism may not use every step.
Class: Genetic Information Processing > Folding, sorting and degradation

[Genes]
  secY (AADV58_16490): (GenBank) preprotein translocase subunit SecY [K03076]
  secE (AADV58_16655): (GenBank) preprotein translocase subunit SecE [K03073]
  secG (AADV58_14345): (GenBank) preprotein translocase subunit SecG [K03075]
  secD (AADV58_06695): (GenBank) protein translocase subunit SecD [K03072]
  secF (AADV58_06690): (GenBank) protein translocase subunit SecF [K03074]
  yajC (AADV58_06700): (GenBank) preprotein translocase subunit YajC [K03210]
  yidC (AADV58_01725): (GenBank) membrane protein insertase YidC [K03217]
  secA (AADV58_15625): (GenBank) preprotein translocase subunit SecA [K03070; EC 7.4.2.8]
  secB (AADV58_04460): (GenBank) protein-export chaperone SecB [K03071]
  ffh (AADV58_04600): (GenBank) signal recognition particle protein [K03106; EC 3.6.5.4]
  ffs (AADV58_05790): (GenBank) signal recognition particle sRNA small type [K01983]
  ftsY (AADV58_03925): (GenBank) signal recognition particle-docking protein FtsY [K03110]
  arsA (AADV58_04910): (GenBank) arsenical pump-driving ATPase [K01551; EC 7.3.2.7, 7.3.-.-]
  tatA (AADV58_15125): (GenBank) Sec-independent protein translocase subunit TatA [K03116]
  tatB (AADV58_15120): (GenBank) Sec-independent protein translocase protein TatB [K03117]
  tatC (AADV58_15115): (GenBank) twin-arginine translocase subunit TatC [K03118]
  lepB (AADV58_09700): (GenBank) signal peptidase I [K03100; EC 3.4.21.89]
  lspA (AADV58_13750): (GenBank) signal peptidase II [K03101; EC 3.4.23.36]
